UMP biosynthesis via salvage pathway in Aspergillus homomorphus CBS 101889

Class: Pyrimidine metabolism. Proteins placed by automatic annotation (unreviewed entries).

Other members. Genes: BO97DRAFT_433306 (A0A395I0N5)
